S-adenosyl-L-methionine biosynthesis in Bacillus gaemokensis

Class: Amino-acid biosynthesis. Proteins placed by automatic annotation (unreviewed entries).

Sub-pathway: S-adenosyl-L-methionine from L-methionine
Step 1 of 1: methionine adenosyltransferase (EC 2.5.1.6). Genes: metK (BAGA_25860, A0A073KDB5)
  L-methionine + ATP + H2O = S-adenosyl-L-methionine + phosphate + diphosphate [RHEA:21080]
